acyl carrier protein metabolism

Organism: Beta vulgaris subsp. vulgaris
Source: SugarbeetCyc enzyme list, placed on PMN pathways by enzyme name (computationally predicted pathway/genome database)

Reactions in order:
1. all holo-acyl carrier proteins + H2O => 4'-phosphopantetheine + all apo-acyl carrier proteins + H+ (EC 3.1.4.14; 3.1.4.14-RXN)
   no enzyme is linked to this step in the database
   follows step 2
2. all apo-acyl carrier proteins + coenzyme A => adenosine 3',5'-bisphosphate + all holo-acyl carrier proteins + H+ (EC 2.7.8.7; HOLO-ACP-SYNTH-RXN)
   enzyme: holo-[acyl-carrier-protein] synthase, encoded by BV7_159300_DTTH, BV4_090590_XXZP, BV_008120_RQGN, BV_020090_PFUH

Genes (4): BV7_159300_DTTH, BV4_090590_XXZP, BV_008120_RQGN, BV_020090_PFUH

Identifier: PWY-6012
Synonyms: [acp] metabolism; ACP metabolism
Pathway class: Protein Modification
Evidence in the reference record: experimental

Summary (from the reference record of this pathway):
All polyketide synthases, fatty-acid synthases and non-ribosomal peptide synthases require post-translational modification of their constituent acyl-carrier-protein (ACP) domains to become catalytically active. The inactive apo-proteins are converted into their active holo-forms by transfer of the 4'-phosphopantetheine moiety of coenzyme A to the side chain hydroxy group of a conserved serine residue in each ACP domain. The human 4'-phosphopantetheinyl transferase enzyme can activate both the ACP domain of the human cytosolic multifunctional fatty acid synthase and that associated with human mitochondria as well as peptidyl-carrier and acyl-carrier proteins from prokaryotes [PMID 12815048]. In yeast, on the other hand, three different enzymes catalyze the activation of different ACP proteins. Removal of the 4-phosphopantetheinyl moiety from holo-ACP is carried out by EC 3.1.4.14, acyl carrier protein phosphodiesterase. The enzyme from E. coli has been characterized, and found not to be essential for growth. Its physiological role of is unknown [PMID 16107329].
